Sulfate assimilation in Aphidius gifuensis

Class: Sulfur metabolism. Proteins placed by automatic annotation (unreviewed entries).

Member: sulfate adenylyltransferase (EC 2.7.7.4). Genes: HCN44_009631 (A0A834Y2R2)
  sulfate + ATP + H(+) = adenosine 5'-phosphosulfate + diphosphate [RHEA:18133]
